Organism: Pseudozyma flocculosa. Proteins placed by automatic annotation (unreviewed entries).

Member: tetrahydrofolate synthase (EC 6.3.2.17). Genes: PSFLO_01124 (A0A5C3ETG4)
  (6S)-5,6,7,8-tetrahydrofolyl-(gamma-L-Glu)(n) + L-glutamate + ATP = (6S)-5,6,7,8-tetrahydrofolyl-(gamma-L-Glu)(n+1) + ADP + phosphate + H(+) [RHEA:10580]
Other members. Genes: PSFLO_05926 (A0A5C3F7H4)

Pathway: tetrahydrofolylpolyglutamate biosynthesis (cofactor biosynthesis) in Pseudozyma flocculosa.
